Photosynthesis > photophosphorylation > photosystem II > PS-II complex > component PsbX
Eucalyptus grandis, MapMan bin assignment (PLAZA 5.0)

Identifier: 1.1.1.2.12
Parent bin: Photosynthesis > photophosphorylation > photosystem II > PS-II complex

Genes assigned to this bin (1):
- LOC104439012 (mechanosensitive ion channel protein 10)
